# Pentose phosphate pathway - Planococcus halocryophilus
KEGG pathway phc00030
Organism: Planococcus halocryophilus (Prokaryotes > Bacteria > Bacilli > Planococcus)
The steps and any description are KEGG's general ones. This genome's genes are matched to them by orthology.
Class: Metabolism > Carbohydrate metabolism

The pentose phosphate pathway is a process of glucose turnover that produces NADPH as reducing equivalents and pentoses as essential parts of nucleotides. There are two different phases in the pathway. One is irreversible oxidative phase in which glucose-6P is converted to ribulose-5P by oxidative decarboxylation, and NADPH is generated. The other is reversible non-oxidative phase in which phosphorylated sugars are interconverted to generate xylulose-5P, ribulose-5P, and ribose-5P. Phosphoribosyl pyrophosphate (PRPP) formed from ribose-5P is an activated compound used in the biosynthesis of histidine and purine/pyrimidine nucleotides. This pathway map also shows the Entner-Doudoroff pathway where 6-P-gluconate is dehydrated and then cleaved into pyruvate and glyceraldehyde-3P.

## Pentose phosphate pathway, non-oxidative phase, fructose-6P => ribose-5P (module M00007, complete in this genome)
1) D-Fructose 6-phosphate + D-Glyceraldehyde 3-phosphate <=> D-Erythrose 4-phosphate + D-Xylulose 5-phosphate (R01067, EC 2.2.1.1). Catalysed by transketolase: BBI08_06110.
2) D-Erythrose 4-phosphate + D-Fructose 6-phosphate <=> Sedoheptulose 7-phosphate + D-Glyceraldehyde 3-phosphate. Sedoheptulose 7-phosphate + D-Glyceraldehyde 3-phosphate <=> D-Erythrose 4-phosphate + D-Fructose 6-phosphate (R08575, EC 2.2.1.2). Catalysed by transaldolase: BBI08_09320.
3) Sedoheptulose 7-phosphate + D-Glyceraldehyde 3-phosphate <=> D-Ribose 5-phosphate + D-Xylulose 5-phosphate (R01641, EC 2.2.1.1). Catalysed by transketolase: BBI08_06110.
4) D-Xylulose 5-phosphate <=> D-Ribulose 5-phosphate. D-Ribulose 5-phosphate <=> D-Xylulose 5-phosphate (R01529, EC 5.1.3.1). Catalysed by ribulose-phosphate 3-epimerase: BBI08_06890.
5) D-Ribulose 5-phosphate <=> D-Ribose 5-phosphate. D-Ribose 5-phosphate <=> D-Ribulose 5-phosphate (R01056, EC 5.3.1.6). Catalysed by ribose 5-phosphate isomerase A: BBI08_12065; ribose 5-phosphate isomerase B: BBI08_09270.

## Pentose phosphate pathway (Pentose phosphate cycle) (module M00004, partly present)
1) beta-D-Glucose 6-phosphate => D-Glucono-1,5-lactone 6-phosphate. Reaction R02736 or R10907. No gene is listed for this step.
2) D-Glucono-1,5-lactone 6-phosphate => 6-Phospho-D-gluconate. D-Glucono-1,5-lactone 6-phosphate + H2O <=> 6-Phospho-D-gluconate (R02035, EC 3.1.1.31). Catalysed by 6-phosphogluconolactonase: BBI08_14180.
3) 6-Phospho-D-gluconate => D-Ribulose 5-phosphate. 6-Phospho-D-gluconate + NADP+ <=> D-Ribulose 5-phosphate + CO2 + NADPH + H+ (R01528, EC 1.1.1.44). Catalysed by 6-phosphogluconate dehydrogenase: BBI08_11795. Alternatively: 6-Phospho-D-gluconate + NAD+ <=> D-Ribulose 5-phosphate + CO2 + NADH + H+ (R10221, EC 1.1.1.343). Catalysed by 6-phosphogluconate dehydrogenase: BBI08_11795.
4) D-Ribulose 5-phosphate <=> D-Xylulose 5-phosphate. Reaction R01529 (BBI08_06890), as in step 4 of module M00007.
5) From the product of step 3: D-Ribulose 5-phosphate <=> D-Ribose 5-phosphate. Reaction R01056 (BBI08_12065, BBI08_09270), as in step 5 of module M00007.
6) D-Ribose 5-phosphate + D-Xylulose 5-phosphate <=> Sedoheptulose 7-phosphate + D-Glyceraldehyde 3-phosphate. Reaction R01641 (BBI08_06110), as in step 3 of module M00007.
7) Sedoheptulose 7-phosphate + D-Glyceraldehyde 3-phosphate <=> D-Erythrose 4-phosphate + D-Fructose 6-phosphate. Reaction R08575 (BBI08_09320), as in step 2 of module M00007.
8) D-Erythrose 4-phosphate + D-Xylulose 5-phosphate <=> D-Fructose 6-phosphate + D-Glyceraldehyde 3-phosphate. Reaction R01067 (BBI08_06110), as in step 1 of module M00007.
9) D-Fructose 6-phosphate <=> alpha-D-Glucose 6-phosphate. alpha-D-Glucose 6-phosphate <=> D-Fructose 6-phosphate (R13199, EC 5.3.1.9). Catalysed by glucose-6-phosphate isomerase: BBI08_16635.
10) alpha-D-Glucose 6-phosphate <=> beta-D-Glucose 6-phosphate (R02739, EC 5.3.1.9). Catalysed by glucose-6-phosphate isomerase: BBI08_16635.

## Formaldehyde assimilation, ribulose monophosphate pathway (module M00345, partly present)
1) D-Ribulose 5-phosphate + Formaldehyde <=> D-arabino-Hex-3-ulose 6-phosphate. Reaction R05338. No gene is listed for this step.
2) D-arabino-Hex-3-ulose 6-phosphate <=> D-Fructose 6-phosphate. Reaction R05339. No gene is listed for this step.
3) D-Fructose 6-phosphate => D-Fructose 1,6-bisphosphate. ATP + D-Fructose 6-phosphate <=> ADP + D-Fructose 1,6-bisphosphate (R00756, EC 2.7.1.11). Catalysed by 6-phosphofructokinase 1: BBI08_02250.
4) D-Fructose 1,6-bisphosphate <=> D-Glyceraldehyde 3-phosphate. D-Fructose 1,6-bisphosphate <=> Glycerone phosphate + D-Glyceraldehyde 3-phosphate (R01068, EC 4.1.2.13). Catalysed by fructose-bisphosphate aldolase, class I: BBI08_16360; fructose-bisphosphate aldolase, class II: BBI08_09325.

## Further reactions
2-Dehydro-3-deoxy-6-phospho-D-gluconate <=> D-Glyceraldehyde 3-phosphate + Pyruvate (R05605, EC 4.1.2.14). Catalysed by 2-dehydro-3-deoxyphosphogluconate aldolase / (4S)-4-hydroxy-2-oxoglutarate aldolase: BBI08_12080.
D-Ribose 5-phosphate <=> 5-Phospho-alpha-D-ribose 1-diphosphate. ATP + D-Ribose 5-phosphate <=> AMP + 5-Phospho-alpha-D-ribose 1-diphosphate (R01049, EC 2.7.6.1). Catalysed by ribose-phosphate pyrophosphokinase: BBI08_11395, BBI08_12755.
D-Fructose 1,6-bisphosphate => D-Fructose 6-phosphate. D-Fructose 1,6-bisphosphate + H2O <=> D-Fructose 6-phosphate + Orthophosphate (R00762, EC 3.1.3.11). Catalysed by fructose-1,6-bisphosphatase II: BBI08_09310; fructose-1,6-bisphosphatase III: BBI08_03720.
alpha-D-Glucose 6-phosphate <=> beta-D-Fructose 6-phosphate (R02740, EC 5.3.1.9). Catalysed by glucose-6-phosphate isomerase: BBI08_16635.
D-Gluconic acid => 6-Phospho-D-gluconate. ATP + D-Gluconic acid <=> ADP + 6-Phospho-D-gluconate (R01737, EC 2.7.1.12). Catalysed by gluconokinase: BBI08_11785.
D-Gluconic acid => 2-Keto-D-gluconic acid. D-Gluconic acid + FAD <=> 2-Keto-D-gluconic acid + FADH2 (R01741, EC 1.1.99.3). Catalysed by gluconate 2-dehydrogenase alpha chain: BBI08_14500; gluconate 2-dehydrogenase gamma chain: BBI08_14495.
D-Ribose <=> D-Ribose 5-phosphate. ATP + D-Ribose <=> ADP + D-Ribose 5-phosphate (R01051, EC 2.7.1.15). Catalysed by ribokinase: BBI08_10155.
alpha-D-Ribose 1-phosphate <=> D-Ribose 5-phosphate (R01057, EC 5.4.2.2, 5.4.2.7). Catalysed by phosphoglucomutase: BBI08_00655; phosphopentomutase: BBI08_06050.
2-Deoxy-D-ribose 1-phosphate <=> 2-Deoxy-D-ribose 5-phosphate (R02749, EC 5.4.2.7). Catalysed by phosphopentomutase: BBI08_06050.
2-Deoxy-D-ribose 5-phosphate <=> D-Glyceraldehyde 3-phosphate. 2-Deoxy-D-ribose 5-phosphate <=> D-Glyceraldehyde 3-phosphate + Acetaldehyde (R01066, EC 4.1.2.4). Catalysed by deoxyribose-phosphate aldolase: BBI08_03070.
Deoxyribose <=> 2-Deoxy-D-ribose 5-phosphate. 2-Deoxy-D-ribose 5-phosphate + ADP <=> Deoxyribose + ATP (R02750, EC 2.7.1.15). Catalysed by ribokinase: BBI08_10155.

## Compounds on the reference map, across all species
Pyruvate; D-Glucose; D-Fructose 6-phosphate; D-Ribose 5-phosphate; D-Glyceraldehyde 3-phosphate; 5-Phospho-alpha-D-ribose 1-diphosphate; D-Ribose; 3-Phospho-D-glycerate; D-Glucono-1,5-lactone; D-Ribulose 5-phosphate; 2-Dehydro-3-deoxy-D-gluconate; beta-D-Glucose; D-Xylulose 5-phosphate; D-Gluconic acid; D-Glycerate; D-Erythrose 4-phosphate; 6-Phospho-D-gluconate; D-Fructose 1,6-bisphosphate; D-Glyceraldehyde; alpha-D-Ribose 1-phosphate; 2-Phospho-D-glycerate; alpha-D-Glucose 6-phosphate; 2-Deoxy-D-ribose 1-phosphate; 2-Deoxy-D-ribose 5-phosphate; D-Ribose 1,5-bisphosphate; beta-D-Glucose 6-phosphate; D-Ribulose 1,5-bisphosphate; 6-Phospho-2-dehydro-D-gluconate; D-Glucono-1,5-lactone 6-phosphate; Deoxyribose; Sedoheptulose; 2-Amino-2-deoxy-D-gluconate; 2-Dehydro-3-deoxy-6-phospho-D-gluconate; Sedoheptulose 7-phosphate; D-arabino-Hex-3-ulose 6-phosphate; 2-Keto-D-gluconic acid; D-Glucosaminate-6-phosphate

## Modules complete in this genome
PRPP biosynthesis, ribose-5P => PRPP (M00005)
Pentose phosphate pathway, non-oxidative phase, fructose-6P => ribose-5P (M00007)

## Related pathways
Glycolysis / Gluconeogenesis; Pentose and glucuronate interconversions; Galactose metabolism; Purine metabolism; Pyrimidine metabolism; Histidine metabolism; Glyoxylate and dicarboxylate metabolism; Vitamin B6 metabolism
